EMBL GEMs Lewinella agarilytica DSM 24740, a genome-scale metabolic model of Lewinella agarilytica DSM 24740: subsystems with one or two reactions
The model file names no subsystems; reactions are grouped by the subsystem or pathway that their identifiers have in BiGG, VMH, KEGG or MetaCyc, so a group may be only a fragment of its pathway.

1. 4-Aminobutyraldehyde:NAD+ oxidoreductase, EC 1.2.1.3
   4-Aminobutanal + H2O + NADP+ → 4-Aminobutanoate + 2 H+ + NADPH  (cytosol)
   Genes: WP_090167897.1
Subsystem: Urea cycle and metabolism of amino groups

1. Acyl-CoA dehydrogenase (butanoyl-CoA), EC 1.3.99.2
   Crotonoyl-CoA + H+ + NADH → Butanoyl-CoA + NAD+  (cytosol)
   Genes: WP_090165361.1 or WP_090169365.1
2. Acyl-CoA dehydrogenase (hexanoyl-CoA), EC 1.3.1.44
   H+ + Trans-Hex-2-enoyl-CoA + NADH → Hexanoyl-CoA (n-C6:0CoA) + NAD+  (cytosol)
   Genes: WP_090165361.1
Subsystem: Fatty Acid Degradation

1. Adenylate kinase (d form)
   DAMP + DATP ⇌ 2 DADP  (cytosol)
   Genes: WP_090169743.1
2. Sulfate adenylyltransferase, EC 2.7.7.4
   ATP + H+ + Sulfate → Adenosine 5'-phosphosulfate + Diphosphate  (cytosol)
   Genes: WP_090167715.1 and WP_090167717.1
Subsystem: Nucleotides

1. Phosphoribosylaminoimidazole carboxylase, EC 4.1.1.21
   5-amino-1-(5-phospho-D-ribosyl)imidazole + CO2 ⇌ 5-amino-1-(5-phospho-D-ribosyl)imidazole-4-carboxylate + H+  (cytosol)
   Genes: WP_090165460.1 and WP_090166840.1
Subsystem: IMP Biosynthesis

1. Alcohol dehydrogenase  glycerol  NADP, EC 1.1.1.72
   D-Glyceraldehyde + H+ + NADPH → Glycerol + NADP+  (cytosol)
   Genes: WP_090172446.1 or WP_090173554.1
2. D-Glyceraldehyde dehydrogenase, EC 1.2.1.3
   D-Glyceraldehyde + H2O + NAD+ → (R)-Glycerate + 2 H+ + NADH  (cytosol)
   Genes: WP_090167897.1
Subsystem: Glycerolipid metabolism

1. Anthranilate synthase 2, EC 4.1.3.27
   Chorismate + Ammonium → Anthranilate + H+ + H2O + Pyruvate  (cytosol)
   Genes: WP_090166265.1 and WP_090166563.1
Subsystem: Phenylalanine, tyrosine and tryptophan biosynthesis

1. BC10 new
   2 H+ [cytosol] + 2 Ferricytochrome c-553 [cytosol] + Menaquinol 6 [cytosol] → 4 H+ [extracellular space] + Menaquinone 6 [cytosol] + 2 Ferrocytochrome c-553 [cytosol]
2. LDH D1
   D-Lactate + Menaquinone 6 → Pyruvate + Menaquinol 6  (cytosol)
Subsystem: Respiratory chain

1. Betaine-aldehyde dehydrogenase, EC 1.2.1.8
   Betaine aldehyde + H2O + NADP+ → Glycine betaine + 2 H+ + NADPH  (cytosol)
2. CHOLINE-SULFATASE-RXN, EC 3.1.6.6
   H2O + Choline sulfate → Choline + H+ + Sulfate  (cytosol)
   Genes: WP_090172115.1
Subsystem: Alternate Carbon and Nitrogen source, Amines and Polyamines Metabolism

1. Beta-glucosidase, EC 3.2.1.74
   H2O + Cellobiose → 2 D-Glucose  (cytosol)
   Genes: WP_090170564.1
2. Alpha,alpha-trehalase, EC 3.2.1.28
   H2O + Trehalose → 2 D-Glucose  (extracellular space)
   Genes: WP_090168548.1
Subsystem: Starch and sucrose metabolism

1. CCP, EC 1.11.1.5
   2 H+ + Hydrogen peroxide + 2 Ferrocytochrome c-553 → 2 H2O + 2 Ferricytochrome c-553  (cytosol)
   Genes: WP_090167321.1
Subsystem: ROS Detoxification

1. Choline dehydrogenase, EC 1.1.1.1
   Choline + NAD+ → Betaine aldehyde + H+ + NADH  (cytosol)
   Genes: WP_090167539.1
2. G glutamyltransferase, EC 2.3.2.2
   L-Alanine + Reduced glutathione → Cys-Gly + 5 L Glutamyl L alanine  (cytosol)
   Genes: WP_090171251.1
Subsystem: Other Amino Acid Metabolism

1. Choline sulfate ABC transporter
   ATP [cytosol] + H2O [cytosol] + Choline sulfate [periplasm] → ADP [cytosol] + H+ [cytosol] + Phosphate [cytosol] + Choline sulfate [cytosol]
Subsystem: Transport, ABC system

1. Menauinol oxidase  72 protons
   4 H+ [cytosol] + 0.5 O2 [cytosol] + Menaquinol 7 [cytosol] → H2O [cytosol] + 4 H+ [extracellular space] + Menaquinone 7 [cytosol]
2. FMN reductase  NADPH dependent
   FMN + H+ + NADPH → NADP+ + Flavin mononucleotide reduced  (cytosol)
Subsystem: Membrane bioenergetics

1. Deoxyadenosine kinase, EC 2.7.1.76
   ATP + Deoxyadenosine → ADP + DAMP + H+  (cytosol)
   Genes: WP_090170984.1
2. Deoxyguanosine kinase, EC 2.7.1.113, 2.7.1.145, 2.7.1.74
   ATP + Deoxyguanosine → ADP + DGMP + H+  (cytosol)
   Genes: WP_090166188.1
Subsystem: Purine metabolism

1. DHORD3, EC 1.3.3.1
   (S)-Dihydroorotate + Menaquinone 6 ⇌ Orotate + Menaquinol 6  (cytosol)
   Genes: WP_090170006.1
Subsystem: UTP/CTP de novo Synthesis

1. 6,7-dihydropteridine reductase, EC 1.5.1.34
   H+ + NADH + 6,7-Dihydrobiopterin → NAD+ + Tetrahydrobiopterin  (cytosol)
   Genes: WP_090169387.1
Subsystem: Tetrahydrobiopterin

1. Decaprenyl synthase, EC 2.5.1.91
   Farnesyl diphosphate + 7 Isopentenyl diphosphate → 7 Diphosphate + All trans Decaprenyl diphosphate  (cytosol)
2. Undecaprenyl-diphosphate synthase
   Isopentenyl diphosphate + All trans Decaprenyl diphosphate → Diphosphate + Undecaprenyl diphosphate  (cytosol)
   Genes: WP_090168228.1
Subsystem: Polyprenyl Metabolism

1. Endoglucanase (beta-1,4 glc) (extracellular)
   124 H2O + Celluose (n=500 repeating units, beta-1,4 glc) → 125 Cellulose (n=4 repeating units)  (extracellular space)
   Genes: WP_090169148.1
Subsystem: Cellulose Metabolism

1. Fatty acid  CoA ligase  hexadecanoate, EC 6.2.1.3
   ATP + CoA + Hexadecanoate (n-C16:0) → AMP + Palmitoyl-CoA (n-C16:0CoA) + Diphosphate  (cytosol)
   Genes: WP_090165087.1
2. Fatty acid  CoA ligase  octadecenoate
   ATP + CoA + Octadecenoate (n-C18:1) → AMP + Octadecenoyl-CoA (n-C18:1CoA) + Diphosphate  (cytosol)
Subsystem: Fatty acid activation

1. Formate dehydrogenase, EC 1.2.1.2
   Formate + NAD+ → CO2 + NADH  (cytosol)
   Genes: WP_090165543.1 and WP_090170195.1
Subsystem: Methane metabolism

1. Ferredoxin---NADP+ reductase, EC 1.18.1.2
   H+ + NADP+ + 2 Reduced ferredoxin ⇌ NADPH + 2 Oxidized ferredoxin  (cytosol)
2. Mehler reaction, EC 1.6.3.2
   H+ + NADPH + 0.5 O2 → H2O + NADP+  (cytosol)
   Genes: WP_090169553.1
Subsystem: Photosynthesis

1. D-galactarte transport via proton symport, reversible
   D-Galactarate [extracellular space] + H+ [extracellular space] ⇌ D-Galactarate [cytosol] + H+ [cytosol]
2. 4-aminobutyrate/glutamate antiport
   4-Aminobutanoate [cytosol] + L-Glutamate [extracellular space] ⇌ L-Glutamate [cytosol] + 4-Aminobutanoate [extracellular space]
Subsystem: Putative Transporters

1. Glycine-cleavage complex, EC 1.4.4.2
   Glycine + H+ + Lipoylprotein → CO2 + S Aminomethyldihydrolipoylprotein  (cytosol)
   Genes: WP_090169497.1
Subsystem: Glycine, serine and threonine metabolism

1. Glycine cleavage complex, EC 2.1.2.10
   5,6,7,8-Tetrahydrofolate + S Aminomethyldihydrolipoylprotein → 5,10-Methylenetetrahydrofolate + Ammonium + Dihydrolipolprotein  (cytosol)
   Genes: WP_090173393.1 or (WP_090165463.1 and WP_090173393.1)
Subsystem: One carbon pool by folate

1. Hydrolysis of glucomannan
   5 H2O + Glucomannan (n=6 repeat units, glc beta-1,4 man) → 2 D-Glucose + 4 D-Mannose  (cytosol)
Subsystem: Mannan Metabolism

1. Glyoxylate oxidase
   Glyoxylate + H2O + NAD+ → 2 H+ + NADH + Oxalate  (cytosol)
   Genes: WP_090167897.1
2. Glyoxylate dehydrogenase, EC 1.2.3.5
   Glyoxylate + H2O + O2 → H+ + Hydrogen peroxide + Oxalate  (cytosol)
   Genes: WP_090167460.1
Subsystem: Glyoxylate and dicarboxylate metabolism

1. Glycerate kinase, EC 2.7.1.31
   ATP + (R)-Glycerate → 3-Phospho-D-glycerate + ADP + H+  (cytosol)
   Genes: WP_090170173.1 or WP_090172083.1
Subsystem: Glyoxylate Metabolism

1. Glycogen hydrolysis by samylases
   1124 H2O + Glycogen (n=1500 repeat units) (glc alpha 1,4/6 glc) → 750 D-Glucose + 375 Maltose  (extracellular space)
   Genes: WP_090164766.1
Subsystem: Glycogen Metabolism

1. Hydroxymethylglutaryl-CoA lyase, EC 4.1.3.4
   Hydroxymethylglutaryl CoA → Acetoacetate + Acetyl-CoA  (cytosol)
   Genes: WP_090170374.1
Subsystem: Terpenoid backbone biosynthesis

1. B-ketoacyl synthetase (palmitate, n-C16:0), EC 2.3.1.85
   Acetyl-CoA + 20 H+ + 7 Malonyl-CoA + 14 NADPH → 7 CO2 + 8 CoA + 6 H2O + Hexadecanoate (n-C16:0) + 14 NADP+  (cytosol)
   Genes: WP_090169712.1 and WP_090171643.1
Subsystem: Fatty acid elongation

1. Laminaribiase
   H2O + Laminaribiose → 2 D-Glucose  (cytosol)
   Genes: WP_090170564.1
2. Laminarinase (extracellular)
   14 H2O + Laminarin (n=30 repeat units, beta -1,3 glc) → 15 Laminaribiose  (extracellular space)
   Genes: WP_090172069.1
Subsystem: Laminarine Metabolism

1. Methylmalonate-semialdehyde dehydrogenase (propanol), EC 1.2.1.87
   CoA + NAD+ + Propanal ⇌ H+ + NADH + Propanoyl-CoA  (cytosol)
Subsystem: 1 2 Propanediol Catabolism

1. NAPRTase, EC 2.4.2.11
   H+ + Nicotinate + 5-Phospho-alpha-D-ribose 1-diphosphate → Nicotinate D-ribonucleotide + Diphosphate  (cytosol)
   Genes: WP_090166836.1
Subsystem: Nicotinate and nicotinamide metabolism

1. Ammomnium proton dissociation
   H+ + Ammonia ⇌ Ammonium  (cytosol)
   Genes: none (spontaneous)
Subsystem: Other

1. Nucleoside-triphosphatase (ATP), EC 3.6.4.9
   ATP + H2O → ADP + H+ + Phosphate  (cytosol)
   Genes: WP_090165019.1 or WP_090168106.1 or WP_090172459.1
2. ATP maintenance requirement, EC 3.6.1.15, 3.6.1.3, 3.6.1.5
   ATP + H2O → ADP + H+ + Phosphate  (cytosol)
   Genes: none (spontaneous)
Subsystem: Biomass and maintenance functions

1. Rhamnosyltransferase (LPS O16 antigen biosynthesis)
   DTDP-L-rhamnose + Undecaprenyl diphospho N-acetyl-glucosamine → DTDP + H+ + Rhamanosyl-N-acetylglucosamyl-undecaprenyl diphosphate  (cytosol)
   Genes: WP_090164852.1
Subsystem: Arabinogalactan biosynthesis

1. 5-Oxoproline amidohydrolase (ATP-hydrolysing) (ir), EC 3.5.2.9
   ATP + 2 H2O + 5-Oxoproline → ADP + L-Glutamate + H+ + Phosphate  (cytosol)
Subsystem: Glutathione metabolism

1. Phenylacetic acid transport via outer membrane porin
   Phenylacetic acid [extracellular space] ⇌ Phenylacetic acid [periplasm]
   Genes: WP_090168253.1
Subsystem: Aromatic Acid Breakdown

1. P-cresol methylhydroxylase / 4-hydroxybenzyl alcohol dehydrogenase(membrane bound, enzyme)
   Menaquinone 8 [cytosol] + 4-Hydroxy-benzyl alcohol [periplasm] → Menaquinol 8 [cytosol] + 4-Hydroxybenzaldehyde [periplasm]
Subsystem: Aromatic Compound degradation

1. Pyruvate dehydrogenase (lipoamide), EC 1.2.4.1
   H+ + Pyruvate + Lipoamide → CO2 + S-Acetyldihydrolipoamide  (cytosol)
   Genes: WP_090169139.1
2. Pyruvate dehydrogenase (dihydrolipoamide) reversible, EC 2.3.1.12
   CoA + S-Acetyldihydrolipoamide ⇌ Acetyl-CoA + Dihydrolipoamide  (cytosol)
Subsystem: Gluconeogenesis

1. L-Phenylalanine,tetrahydrobiopterin:oxygen oxidoreductase (4-hydroxylating) Phenylalanine, tyrosine and tryptophan biosynthesis EC:1.14.16.1
   O2 + L-Phenylalanine + Tetrahydrobiopterin → H2O + L-Tyrosine + 6,7-Dihydrobiopterin  (cytosol)
   Genes: WP_090169603.1
Subsystem: Homogentisate Pathway

1. Propionyl-CoA carboxylase, EC 6.4.1.3
   ATP + Bicarbonate + Propanoyl-CoA → ADP + H+ + (S)-Methylmalonyl-CoA + Phosphate  (cytosol)
   Genes: WP_090165846.1 or (WP_090165846.1 and WP_090166194.1)
Subsystem: Propanoate metabolism

1. Polyphosphate kinase
   ATP + Diphosphate → ADP + Inorganic triphosphate  (cytosol)
   Genes: WP_090170963.1 or WP_090171129.1
2. Polyphosphate kinase
   ATP + Phosphate → ADP + Diphosphate  (cytosol)
   Genes: WP_090170963.1 or WP_090171129.1
Subsystem: Respiration

1. Peroxidase (multiple substrates), EC 1.11.1.7
   Hydrogen peroxide + Methanol → Formaldehyde + 2 H2O  (cytosol)
   Genes: WP_090172528.1
Subsystem: Redox Metabolism

1. Pyridoxine oxidase, EC 1.4.3.5
   O2 + Pyridoxine → Hydrogen peroxide + Pyridoxal  (cytosol)
   Genes: WP_090165512.1
Subsystem: Vitamin B6 metabolism

1. Pyridoxal oxidase, EC 1.4.3.5
   2 Hydrogen peroxide + Pyridoxamine → 2 H2O + Ammonium + 0.5 O2 + Pyridoxal  (cytosol)
   Genes: WP_090165512.1
Subsystem: Pyridoxine Metabolism

1. Raffinose hydrolyzing enzyme, EC 3.2.1.26
   H2O + Raffinose → D-Fructose + Melibiose  (cytosol)
   Genes: WP_090171563.1
Subsystem: Raffinose Metabolism

1. Raffinose hydrolase, EC 3.2.1.26
   H2O + Raffinose → D-Fructose + Melibiose  (periplasm)
   Genes: WP_090171563.1
Subsystem: Alternate Carbon source

1. D sorbitol transport in via proton symport
   H+ [extracellular space] + D-Sorbitol [extracellular space] → H+ [cytosol] + D-Sorbitol [cytosol]
   Genes: WP_090167325.1
Subsystem: Secondary transporters

1. SHCHF2
   Fe2+ + Sirohydrochlorin 2 → 2 H+ + Siroheme  (cytosol)
   Genes: WP_090169317.1
Subsystem: Cofactor Metabolism

1. Succinyl-coA reductase (NADPH), EC 1.2.1.76
   H+ + NADPH + Succinyl-CoA ⇌ CoA + NADP+ + Succinic semialdehyde  (cytosol)
   Genes: WP_090170930.1
Subsystem: Oxidoreduction of electron transfer metabolites

1. Succinate transport via ABC system
   ATP [cytosol] + H2O [cytosol] + Succinate [extracellular space] → ADP [cytosol] + H+ [cytosol] + Phosphate [cytosol] + Succinate [cytosol]
   Genes: WP_090167765.1
Subsystem: SUCC transport

1. Sucrose transport in via ABC transport
   ATP [cytosol] + H2O [cytosol] + Sucrose [extracellular space] → ADP [cytosol] + H+ [cytosol] + Phosphate [cytosol] + Sucrose [cytosol]
Subsystem: SUC transport

1. DTDP-4-dehydrorhamnose reductase, EC 1.1.1.133
   DTDP-L-rhamnose + NADP+ ⇌ DTDP-4-dehydro-6-deoxy-L-mannose + H+ + NADPH  (cytosol)
   Genes: WP_090170325.1
Subsystem: Lipopolysaccharide biosynthesis

1. Hydrogen peroxide reductase (thioredoxin), EC 1.11.1.16
   Hydrogen peroxide + Reduced thioredoxin → 2 H2O + Oxidized thioredoxin  (cytosol)
   Genes: WP_090165470.1 and WP_090171640.1
Subsystem: Cofactor and Prosthetic Group Metabolism

1. Tryptophan transaminase, EC 2.6.1.27
   2-Oxoglutarate + L-Tryptophan ⇌ L-Glutamate + Indolepyruvate  (cytosol)
   Genes: WP_090166084.1
Subsystem: Tryptophan metabolism